Fatty acid reduction for biolumincescence in Streptomyces netropsis

Class: Lipid metabolism. Proteins placed by automatic annotation (unreviewed entries).

Member: long-chain-fatty-acyl-CoA reductase (EC 1.2.1.50). Genes: FHS38_001413 (A0A7W7L877)
  a long-chain fatty aldehyde + NADP(+) + CoA = a long-chain fatty acyl-CoA + NADPH + H(+) [RHEA:15437]
